Organism: Micrococcus luteus NCTC 2665. Proteins placed by automatic annotation (unreviewed entries).

Sub-pathway: L-serine from 3-phospho-D-glycerate
Step 1 of 3: phosphoglycerate dehydrogenase (EC 1.1.1.95); 2-oxoglutarate reductase (EC 1.1.1.399). Genes: Mlut_08560 (C5CAB3)
  (2R)-3-phosphoglycerate + NAD(+) = 3-phosphooxypyruvate + NADH + H(+) [RHEA:12641]
  (R)-2-hydroxyglutarate + NAD(+) = 2-oxoglutarate + NADH + H(+) [RHEA:49612]
Step 2 of 3: phosphoserine transaminase (EC 2.6.1.52). Genes: serC (Mlut_04180, C5C908)
  O-phospho-L-serine + 2-oxoglutarate = 3-phosphooxypyruvate + L-glutamate [RHEA:14329]
  4-(phosphooxy)-L-threonine + 2-oxoglutarate = (R)-3-hydroxy-2-oxo-4-phosphooxybutanoate + L-glutamate [RHEA:16573]
Step 3 of 3: phosphoserine phosphatase (EC 3.1.3.3). Genes: Mlut_11600 (C5CBR9)
  O-phospho-L-serine + H2O = L-serine + phosphate [RHEA:21208]
  O-phospho-D-serine + H2O = D-serine + phosphate [RHEA:24873]

Pathway: L-serine biosynthesis (amino-acid biosynthesis) in Micrococcus luteus NCTC 2665.
